# Coenzyme metabolism > phylloquinone biosynthesis > 1,4-dihydroxy-2-naphthoyl-CoA synthase (MenB/DHNS)

Organism: Capsicum annuum
Source: MapMan bin assignment (PLAZA 5.0)

Genes assigned to this bin (1):
- CAN.G1110.47

Identifier: 7.14.5
Parent bin: Coenzyme metabolism > phylloquinone biosynthesis
